# Vesicle trafficking > endocytic trafficking > ESCRT-mediated sorting > ESCRT-III complex > component VPS24

Organism: Punica granatum
Source: MapMan bin assignment (PLAZA 5.0)

Genes assigned to this bin (2):
- PGR142G0129
- PGR102G1455

Identifier: 22.4.1.3.4
Parent bin: Vesicle trafficking > endocytic trafficking > ESCRT-mediated sorting > ESCRT-III complex
